Organism: Dipodomys ordii. Proteins placed by automatic annotation (unreviewed entries).

Sub-pathway: (R)-noradrenaline from dopamine
Step 1 of 1: dopamine beta-monooxygenase (EC 1.14.17.1). Genes: Dbh (A0A1S3G9X9)
  dopamine + 2 L-ascorbate + O2 = (R)-noradrenaline + 2 monodehydro-L-ascorbate radical + H2O [RHEA:19117]

Pathway: (R)-noradrenaline biosynthesis (catecholamine biosynthesis) in Dipodomys ordii.
